One subsystem of Gemmobacter-aquarius (paromita98/RECONSTRUCTION-OF-GENOME-SCALE-METABOLIC-MODEL), a genome-scale metabolic model of Paragemmobacter aquarius: 34 reactions and 4 genes.

1. UTP:alpha-D-glucose-1-phosphate uridylyltransferase, EC 2.7.7.64, 2.7.7.9
   UTP + Glucose-1-phosphate ⇌ PPi + UDP-glucose  (cytosol)
   Genes: NZ_CP028918_1_3485921_3486742 or NZ_CP028919_1_185629_184799

2. UDPglucose 4-epimerase, EC 5.1.3.2
   UDP-glucose ⇌ UDP-galactose  (cytosol)
   Genes: NZ_CP028918_1_704330_705280

3. UDP-N-acetyl-D-glucosamine 4-epimerase, EC 5.1.3.2
   UDP-N-acetylglucosamine ⇌ UDP-N-acetyl-D-galactosamine  (cytosol)
   Genes: NZ_CP028918_1_704330_705280

4. Galactosylglycerol galactohydrolase, EC 3.2.1.22
   H2O + Galactosylglycerol → Glycerol + Galactose  (cytosol)
   Genes: NZ_CP028918_1_216300_214366

5. 3-O-alpha-D-Galactosyl-1D-myo-inositol galactohydrolase, EC 3.2.1.22
   H2O + Galactinol → Galactose + L-Inositol  (cytosol)
   Genes: NZ_CP028918_1_216300_214366

6. Epimelibiose galactohydrolase, EC 3.2.1.22
   H2O + Epimelibiose → Galactose + D-Mannose  (cytosol)
   Genes: NZ_CP028918_1_216300_214366

7. Melibiitol galactohydrolase, EC 3.2.1.22
   H2O + Melibiitol → Sorbitol + Galactose  (cytosol)
   Genes: NZ_CP028918_1_216300_214366

8. dTDPglucose 4-epimerase, EC 5.1.3.2
   dTDPglucose ⇌ dTDP-galactose  (cytosol)
   Genes: NZ_CP028918_1_704330_705280

9. a-galactosidase (stachyose), EC 3.2.1.22
   H2O + Stachyose → Galactose + Melitose  (cytosol)
   Genes: NZ_CP028918_1_216300_214366

10. Raffinose galactohydrolase, EC 3.2.1.22
   H2O + Melitose → Sucrose + Galactose  (cytosol)
   Genes: NZ_CP028918_1_216300_214366

11. Raffinose galactohydrolase, EC 3.2.1.22
   H2O + Melitose → Sucrose + beta D-Galactose  (cytosol)
   Genes: NZ_CP028918_1_216300_214366

12. Raffinose galactohydrolase, EC 3.2.1.22
   H2O + Melitose → Sucrose + alpha-D-Galactose  (cytosol)
   Genes: NZ_CP028918_1_216300_214366

13. alpha-galactosidase, putative / melibiase, putative / alpha-D-galactoside galactohydrolase, putative, EC 3.2.1.22
   H2O + Digalactosylceramide ⇌ Galactose + Cerebroside  (cytosol)
   Genes: NZ_CP028918_1_216300_214366

14. alpha-galactosidase, putative / melibiase, putative / alpha-D-galactoside galactohydrolase, putative, EC 3.2.1.22
   H2O + DGDG ⇌ Galactose + MGDG  (cytosol)
   Genes: NZ_CP028918_1_216300_214366

15. rxn03838, EC 3.2.1.22
   H2O + Manninotriose → Galactose + Melibiose  (cytosol)
   Genes: NZ_CP028918_1_216300_214366

16. melibiose galactohydrolase, EC 3.2.1.22
   H2O + Melibiose → D-Glucose + Galactose  (cytosol)
   Genes: NZ_CP028918_1_216300_214366

17. alpha-D-galactosidase, EC 3.2.1.22
   H2O + Melibiose → beta-D-Glucose + alpha-D-Galactose  (cytosol)
   Genes: NZ_CP028918_1_216300_214366

18. melibiose galactohydrolase, EC 3.2.1.22
   H2O + Melibiose → ALPHA-D-GLUCOSE + alpha-D-Galactose  (cytosol)
   Genes: NZ_CP028918_1_216300_214366

19. Digalactosylceramide galactohydrolase, EC 3.2.1.22
   H2O + Digalactosylceramide → Galactose + Cerebroside  (cytosol)
   Genes: NZ_CP028918_1_216300_214366

20. Digalactosyl-diacylglycerol galactohydrolase, EC 3.2.1.22
   H2O + DGDG → Galactose + MGDG  (cytosol)
   Genes: NZ_CP028918_1_216300_214366

21. Galactosylglycerol galactohydrolase, EC 3.2.1.22
   H2O + Galactosylglycerol → Glycerol + beta D-Galactose  (cytosol)
   Genes: NZ_CP028918_1_216300_214366

22. Galactosylglycerol galactohydrolase, EC 3.2.1.22
   H2O + Galactosylglycerol → Glycerol + alpha-D-Galactose  (cytosol)
   Genes: NZ_CP028918_1_216300_214366

23. 1-alpha-D-Galactosyl-myo-inositol galactohydrolase, EC 3.2.1.22
   H2O + Galactinol → L-Inositol + beta D-Galactose  (cytosol)
   Genes: NZ_CP028918_1_216300_214366

24. 1-alpha-D-Galactosyl-myo-inositol galactohydrolase, EC 3.2.1.22
   H2O + Galactinol → L-Inositol + alpha-D-Galactose  (cytosol)
   Genes: NZ_CP028918_1_216300_214366

25. Epimelibiose galactohydrolase, EC 3.2.1.22
   H2O + Epimelibiose → alpha-D-Galactose + ALPHA-D-MANNOSE  (cytosol)
   Genes: NZ_CP028918_1_216300_214366

26. Melibiitol galactohydrolase, EC 3.2.1.22
   H2O + Melibiitol → Sorbitol + beta D-Galactose  (cytosol)
   Genes: NZ_CP028918_1_216300_214366

27. Melibiitol galactohydrolase, EC 3.2.1.22
   H2O + Melibiitol → Sorbitol + alpha-D-Galactose  (cytosol)
   Genes: NZ_CP028918_1_216300_214366

28. R03634, EC 3.2.1.22
   H2O + Stachyose → Melitose + beta D-Galactose  (cytosol)
   Genes: NZ_CP028918_1_216300_214366

29. R03634, EC 3.2.1.22
   H2O + Stachyose → Melitose + alpha-D-Galactose  (cytosol)
   Genes: NZ_CP028918_1_216300_214366

30. Digalactosylceramide galactohydrolase, EC 3.2.1.22
   H2O + Digalactosylceramide → beta D-Galactose + Cerebroside  (cytosol)
   Genes: NZ_CP028918_1_216300_214366

31. Digalactosylceramide galactohydrolase, EC 3.2.1.22
   H2O + Digalactosylceramide → Cerebroside + alpha-D-Galactose  (cytosol)
   Genes: NZ_CP028918_1_216300_214366

32. Digalactosyl-diacylglycerol galactohydrolase, EC 3.2.1.22
   H2O + 2,3-Di-O-acyl-1-O-(6-O-alpha-D-galactosyl-beta-D-galactosyl)-D- glycerol → beta D-Galactose + MGDG  (cytosol)
   Genes: NZ_CP028918_1_216300_214366

33. Digalactosyl-diacylglycerol galactohydrolase, EC 3.2.1.22
   H2O + 2,3-Di-O-acyl-1-O-(6-O-alpha-D-galactosyl-beta-D-galactosyl)-D- glycerol → MGDG + alpha-D-Galactose  (cytosol)
   Genes: NZ_CP028918_1_216300_214366

34. R05549, EC 3.2.1.22
   H2O + Manninotriose → Melibiose + alpha-D-Galactose  (cytosol)
   Genes: NZ_CP028918_1_216300_214366

Subsystem: stachyose degradation